One subsystem of AGORA2 Brachyspira aalborgi PC3517II, a genome-scale metabolic model of Brachyspira aalborgi PC3517II, version 2.01: 13 reactions and 8 genes.

reaction | equation | compartment | EC | gene rule | PMID
1-deoxy-D-xylulose 5-phosphate synthase | Glyceraldehyde 3-phosphate + H+ + Pyruvate -> CO2 + 1-deoxy-D-xylulose 5-phosphate | cytosol | 4.1.3.37 | Brachyspira_aalborgi_PC3517II__.RAST.CDS.131 | -
1-deoxy-D-xylulose reductoisomerase, reversible | 1-deoxy-D-xylulose 5-phosphate + H+ + NADPH <-> 2-C-methyl-D-erythritol 4-phosphate + NADP+ | cytosol | 1.1.1.267 | Brachyspira_aalborgi_PC3517II__.RAST.CDS.75 | -
2-C-methyl-D-erythritol 4-phosphate cytidylyltransferase | 2-C-methyl-D-erythritol 4-phosphate + CTP + H+ -> 4-(cytidine 5-diphospho)-2-C-methyl-D-erythritol + Diphosphate | cytosol | 2.7.7.60 | Brachyspira_aalborgi_PC3517II__.RAST.CDS.1217 or Brachyspira_aalborgi_PC3517II__.RAST.CDS.761 | -
4-(cytidine 5-diphospho)-2-C-methyl-D-erythritol kinase | 4-(cytidine 5-diphospho)-2-C-methyl-D-erythritol + ATP -> 2-phospho-4-(cytidine 5-diphospho)-2-C-methyl-D-erythritol + ADP + H+ | cytosol | 2.7.1.148 | Brachyspira_aalborgi_PC3517II__.RAST.CDS.1020 | -
2-C-methyl-D-erythritol 2,4-cyclodiphosphate synthase | 2-phospho-4-(cytidine 5-diphospho)-2-C-methyl-D-erythritol -> 2-C-methyl-D-erythritol 2,4-cyclodiphosphate + CMP | cytosol | 4.6.1.12 | Brachyspira_aalborgi_PC3517II__.RAST.CDS.1752 | -
2C-methyl-D-erythritol 2,4 cyclodiphosphate dehydratase | 2-C-methyl-D-erythritol 2,4-cyclodiphosphate + NADH -> 1-hydroxy-2-methyl-2-(E)-butenyl 4-diphosphate + H2O + NAD+ | cytosol | 1.17.7.1 | Brachyspira_aalborgi_PC3517II__.RAST.CDS.1489 | -
1-hydroxy-2-methyl-2-(E)-butenyl 4-diphosphate reductase (dmpp) | 1-hydroxy-2-methyl-2-(E)-butenyl 4-diphosphate + H+ + NADH -> Dimethylallyl diphosphate + H2O + NAD+ | cytosol | 1.17.1.2 | Brachyspira_aalborgi_PC3517II__.RAST.CDS.458 | -
4-hydroxy-3-methylbut-2-enyl diphosphate reductase (NADP), reversible | 1-hydroxy-2-methyl-2-(E)-butenyl 4-diphosphate + H+ + NADPH <-> Dimethylallyl diphosphate + H2O + NADP+ | cytosol | 1.17.1.2 | Brachyspira_aalborgi_PC3517II__.RAST.CDS.458 | -
1-hydroxy-2-methyl-2-(E)-butenyl 4-diphosphate reductase (ipdp) | 1-hydroxy-2-methyl-2-(E)-butenyl 4-diphosphate + H+ + NADH -> H2O + Isopentenyl diphosphate + NAD+ | cytosol | 1.17.1.2 | Brachyspira_aalborgi_PC3517II__.RAST.CDS.458 | -
all-trans-Heptaprenyltransferase | all-trans-Heptaprenyl diphosphate + Isopentenyl diphosphate -> all-trans-Octaprenyl diphosphate + Diphosphate | cytosol | 2.5.1.90 | - | -
trans-hexaprenyltranstransferase | all-trans-Hexaprenyl diphosphate + Isopentenyl diphosphate -> all-trans-Heptaprenyl diphosphate + Diphosphate | cytosol | 2.5.1.30 | - | -
Hexaprenyl-pyrophosphate-synthase | Farnesyl diphosphate + 3 Isopentenyl diphosphate -> all-trans-Hexaprenyl diphosphate + 3 Diphosphate | cytosol | 2.5.1.83 | - | -
isopentenyl-diphosphateNAD(P)+ oxidoreductase | 1-hydroxy-2-methyl-2-(E)-butenyl 4-diphosphate + H+ + NADPH -> H2O + Isopentenyl diphosphate + NADP+ | cytosol | 1.17.1.2 | Brachyspira_aalborgi_PC3517II__.RAST.CDS.458 | -

Subsystem: Terpenoid backbone biosynthesis